One subsystem of 2666183.42 (emmamglass/ProbioticsAndWomensHealth), a genome-scale metabolic model of Pseudomonas juntendi: 3 reactions and 2 genes.
The model file names no subsystems; reactions are grouped by the subsystem or pathway that their identifiers have in BiGG, VMH, KEGG or MetaCyc, so a group may be only a fragment of its pathway.
Identifiers like har:HEAR1430 are KEGG genes, often of other species, which seem to stand in for this genome's matching genes.

- Trinitrotoluene + 2 NADPH + 2 H+ <=> 4-Hydroxylamino-2,6-dinitrotoluene + H2O + 2 NADP in the cytosol. rxn07804 (EC 1.-.-.-), encoded by har:HEAR1430 or ppun:PP4_33700.
- 2 NADH + 2 H+ + Trinitrotoluene <=> H2O + 2 NAD + 4-Hydroxylamino-2,6-dinitrotoluene in the cytosol. rxn07807 (EC 1.-.-.-), encoded by har:HEAR1430 or ppun:PP4_33700.
- 2 NADH + 2 H+ + Trinitrotoluene <=> 2-Hydroxylamino-4,6-dinitrotoluene + H2O + 2 NAD in the cytosol. rxn07832 (EC 1.-.-.-), encoded by har:HEAR1430 or ppun:PP4_33700.

Subsystem: Nitrotoluene degradation